A KEGG organism pathway
Organism: Campylobacter armoricus (Prokaryotes > Bacteria > Campylobacterota > Campylobacter)
Projected from a reference pathway through KEGG orthologs, so not all of it need apply to this organism.

Genes:
* rpoA (CARM_0065): DNA-directed RNA polymerase, alpha subunit [K03040; EC 2.7.7.6]
* rpoB (CARM_0432): DNA-directed RNA polymerase, beta subunit [K03043; EC 2.7.7.6]
* rpoC (CARM_0433): DNA-directed RNA polymerase, beta' subunit [K03046; EC 2.7.7.6]
* rpoZ (CARM_0679): DNA-directed RNA polymerase, omega subunit [K03060; EC 2.7.7.6]

The pathway described above: RNA polymerase - Campylobacter armoricus
KEGG pathway carm03020
Class: Genetic Information Processing > Transcription
